Organism: Gaeumannomyces tritici R3-111a-1. Proteins placed by automatic annotation (unreviewed entries).

Sub-pathway: (S)-3-hydroxy-3-methylglutaryl-CoA from 3-isovaleryl-CoA
Step 2 of 3: methylcrotonoyl-CoA carboxylase (EC 6.4.1.4). Genes: 20352236 (J3PE55)
  3-methylbut-2-enoyl-CoA + hydrogencarbonate + ATP = 3-methyl-(2E)-glutaconyl-CoA + ADP + phosphate + H(+) [RHEA:13589]

Pathway: L-leucine degradation (amino-acid degradation) in Gaeumannomyces tritici R3-111a-1.
